Peptidoglycan biosynthesis in Marivivens niveibacter

Class: Cell wall biogenesis. Proteins placed by automatic annotation (unreviewed entries).

Member: D-alanine--D-alanine ligase (EC 6.3.2.4). Genes: ddl (BVC71_12610, A0A251WXT6)
  2 D-alanine + ATP = D-alanyl-D-alanine + ADP + phosphate + H(+) [RHEA:11224]
Member: UDP-N-acetylmuramate dehydrogenase (EC 1.3.1.98). Genes: murB (BVC71_12615, A0A251WXH1)
  UDP-N-acetyl-alpha-D-muramate + NADP(+) = UDP-N-acetyl-3-O-(1-carboxyvinyl)-alpha-D-glucosamine + NADPH + H(+) [RHEA:12248]
Member: glutamate racemase (EC 5.1.1.3). Genes: murI (BVC71_11795, A0A251WWT9)
  L-glutamate = D-glutamate [RHEA:12813]
Member: UDP-N-acetylmuramoyl-L-alanine--D-glutamate ligase (EC 6.3.2.9). Genes: murD (BVC71_12645, A0A251WWC4)
  UDP-N-acetyl-alpha-D-muramoyl-L-alanine + D-glutamate + ATP = UDP-N-acetyl-alpha-D-muramoyl-L-alanyl-D-glutamate + ADP + phosphate + H(+) [RHEA:16429]
Member: UDP-N-acetylglucosamine 1-carboxyvinyltransferase (EC 2.5.1.7). Genes: murA (BVC71_09325, A0A251WX18)
  phosphoenolpyruvate + UDP-N-acetyl-alpha-D-glucosamine = UDP-N-acetyl-3-O-(1-carboxyvinyl)-alpha-D-glucosamine + phosphate [RHEA:18681]
Member: UDP-N-acetylmuramate--L-alanine ligase (EC 6.3.2.8). Genes: murC (BVC71_12625, A0A251WWP3)
  UDP-N-acetyl-alpha-D-muramate + L-alanine + ATP = UDP-N-acetyl-alpha-D-muramoyl-L-alanine + ADP + phosphate + H(+) [RHEA:23372]
Member: UDP-N-acetylmuramoyl-L-alanyl-D-glutamate--2,6-diaminopimelate ligase (EC 6.3.2.13). Genes: murE (BVC71_12660, A0A251WWM8)
  UDP-N-acetyl-alpha-D-muramoyl-L-alanyl-D-glutamate + meso-2,6-diaminopimelate + ATP = UDP-N-acetyl-alpha-D-muramoyl-L-alanyl-gamma-D-glutamyl-meso-2,6-diaminopimelate + ADP + phosphate + H(+) [RHEA:23676]
Member: peptidoglycan glycosyltransferase (EC 2.4.99.28). Genes: mrdB (BVC71_15230, A0A251WVH2), BVC71_11970 (A0A251WW30), BVC71_06520 (A0A251WYE5), mtgA (BVC71_07200, A0A251WYR5)
  [GlcNAc-(1->4)-Mur2Ac(oyl-L-Ala-gamma-D-Glu-L-Lys-D-Ala-D-Ala)](n)-di-trans,octa-cis-undecaprenyl diphosphate + beta-D-GlcNAc-(1->4)-Mur2Ac(oyl-L-Ala-gamma-D-Glu-L-Lys-D-Ala-D-Ala)-di-trans,octa-cis-undecaprenyl diphosphate = [GlcNAc-(1->4)-Mur2Ac(oyl-L-Ala-gamma-D-Glu-L-Lys-D-Ala-D-Ala)](n+1)-di-trans,octa-cis-undecaprenyl diphosphate + di-trans,octa-cis-undecaprenyl diphosphate + H(+) [RHEA:23708]
Member: UDP-N-acetylmuramoyl-tripeptide--D-alanyl-D-alanine ligase (EC 6.3.2.10). Genes: murF (BVC71_12655, A0A251WWY0)
  D-alanyl-D-alanine + UDP-N-acetyl-alpha-D-muramoyl-L-alanyl-gamma-D-glutamyl-meso-2,6-diaminopimelate + ATP = UDP-N-acetyl-alpha-D-muramoyl-L-alanyl-gamma-D-glutamyl-meso-2,6-diaminopimeloyl-D-alanyl-D-alanine + ADP + phosphate + H(+) [RHEA:28374]
Member: phospho-N-acetylmuramoyl-pentapeptide-transferase (EC 2.7.8.13). Genes: mraY (BVC71_12650, A0A251WWB5)
  UDP-N-acetyl-alpha-D-muramoyl-L-alanyl-gamma-D-glutamyl-meso-2,6-diaminopimeloyl-D-alanyl-D-alanine + di-trans,octa-cis-undecaprenyl phosphate = di-trans,octa-cis-undecaprenyl diphospho-N-acetyl-alpha-D-muramoyl-L-alanyl-D-glutamyl-meso-2,6-diaminopimeloyl-D-alanyl-D-alanine + UMP [RHEA:28386]
Member: undecaprenyldiphospho-muramoylpentapeptide beta-N-acetylglucosaminyltransferase (EC 2.4.1.227). Genes: murG (BVC71_12630, A0A251WWF1)
  di-trans,octa-cis-undecaprenyl diphospho-N-acetyl-alpha-D-muramoyl-L-alanyl-D-glutamyl-meso-2,6-diaminopimeloyl-D-alanyl-D-alanine + UDP-N-acetyl-alpha-D-glucosamine = di-trans,octa-cis-undecaprenyl diphospho-[N-acetyl-alpha-D-glucosaminyl-(1->4)]-N-acetyl-alpha-D-muramoyl-L-alanyl-D-glutamyl-meso-2,6-diaminopimeloyl-D-alanyl-D-alanine + UDP + H(+) [RHEA:31227]
Other members. Genes: BVC71_14515 (A0A251WVU1), murJ (BVC71_09810, A0A251WXJ1), BVC71_10010 (A0A251WY39), BVC71_06790 (A0A251WZ26), BVC71_06670 (A0A251WZG8), BVC71_07520 (A0A251WZW1), BVC71_07510 (A0A251X0H1), BVC71_02720 (A0A251X2P1)
